Pathway: Starch and sucrose metabolism - Dermacoccus abyssi
KEGG pathway day00500
Organism: Dermacoccus abyssi (Prokaryotes > Bacteria > Actinomycetota > Dermacoccus)
Projected from a reference pathway through KEGG orthologs, so not all of it need apply to this organism.
Class: Metabolism > Carbohydrate metabolism

## Glycogen biosynthesis, glucose-1P => glycogen/starch (module M00854, complete in this genome)
Step 1: D-Glucose 1-phosphate => UDP-glucose. UTP + D-Glucose 1-phosphate <=> Diphosphate + UDP-glucose (R00289, EC 2.7.7.9). Catalysed by UTP--glucose-1-phosphate uridylyltransferase: galU (FV141_10610).
Step 2: UDP-glucose => Amylose. UDP-glucose + Amylose <=> UDP + Amylose (R00292, EC 2.4.1.11). Catalysed by glycogen synthase: FV141_10100.
Step 3: From the substrate of step 1: D-Glucose 1-phosphate => ADP-glucose. ATP + D-Glucose 1-phosphate <=> Diphosphate + ADP-glucose (R00948, EC 2.7.7.27). Catalysed by glucose-1-phosphate adenylyltransferase: glgC (FV141_06835), FV141_02685.
Step 4: ADP-glucose => Amylose. Reaction R02421. No gene is listed for this step.
Step 5: Amylose <=> Starch (R02110, EC 2.4.1.18). Catalysed by 1,4-alpha-glucan branching enzyme: glgB (FV141_04355).

## Trehalose biosynthesis, D-glucose-1P => trehalose (module M00565, partly present)
Step 1: D-Glucose 1-phosphate => ADP-glucose. Reaction R00948 (glgC, FV141_02685), as in step 3 of module M00854.
Step 2: ADP-glucose => Amylose. Reaction R02421. No gene is listed for this step.
Step 3: Amylose => Starch. Reaction R02110 (glgB), as in step 5 of module M00854.
Step 4: Starch => Maltodextrin. Starch + n H2O <=> (n+1) Maltodextrin (R11261, EC 3.2.1.68). Catalysed by isoamylase: glgX (FV141_04380), glgX (FV141_05995).
Step 5: Maltodextrin <=> 1-alpha-D-[(1->4)-alpha-D-Glucosyl](n-1)-alpha-D-glucopyranoside (R01824, EC 5.4.99.15). Catalysed by (1->4)-alpha-D-glucan 1-alpha-D-glucosylmutase: treY (FV141_11165).
Step 6: 1-alpha-D-[(1->4)-alpha-D-Glucosyl](n-1)-alpha-D-glucopyranoside => alpha,alpha-Trehalose. 1-alpha-D-[(1->4)-alpha-D-Glucosyl](n-1)-alpha-D-glucopyranoside + H2O <=> alpha,alpha-Trehalose + Maltodextrin (R11256, EC 3.2.1.141). Catalysed by maltooligosyltrehalose trehalohydrolase: treZ (FV141_11160).

## Glycogen degradation, glycogen => glucose-6P (module M00855, partly present)
Step 1: Starch => D-Glucose 1-phosphate. Starch + Orthophosphate <=> Amylose + D-Glucose 1-phosphate (R02111, EC 2.4.1.1). Catalysed by glycogen phosphorylase: FV141_10470; 4-alpha-glucanotransferase: malQ (FV141_04695).
Step 2: D-Glucose 1-phosphate <=> D-Glucose 6-phosphate (R08639, EC 5.4.2.2). Catalysed by phosphoglucomutase: FV141_04350.

## Further reactions
* D-Glucose => D-Glucose 6-phosphate. ATP + D-Glucose <=> ADP + D-Glucose 6-phosphate (R00299, EC 2.7.1.2). Catalysed by glucokinase: FV141_05490, FV141_05495.
* D-Glucose 6-phosphate <=> D-Fructose 6-phosphate (R00771, EC 5.3.1.9). Catalysed by glucose-6-phosphate isomerase: FV141_06985; glucose/mannose-6-phosphate isomerase: FV141_09295.
* UDP-glucose + D-Glucose 6-phosphate => alpha,alpha'-Trehalose 6-phosphate. UDP-glucose + alpha-D-Glucose 6-phosphate <=> UDP + alpha,alpha'-Trehalose 6-phosphate (R02737, EC 2.4.1.15). Catalysed by trehalose 6-phosphate synthase: FV141_10930.
* alpha,alpha'-Trehalose 6-phosphate => alpha,alpha-Trehalose. alpha,alpha'-Trehalose 6-phosphate + H2O <=> alpha,alpha-Trehalose + Orthophosphate (R02778, EC 3.1.3.12). Catalysed by trehalose 6-phosphate phosphatase: otsB (FV141_10935).
* D-Glucose 1-phosphate + ADP-glucose => alpha-Maltose 1-phosphate. ADP-glucose + D-Glucose 1-phosphate <=> ADP + alpha-Maltose 1-phosphate (R11530, EC 2.4.1.342). Catalysed by alpha-maltose-1-phosphate synthase: glgA (FV141_06830).
* alpha-Maltose 1-phosphate => Amylose. alpha-Maltose 1-phosphate + Amylose(n) <=> Orthophosphate + Amylose(n+2) (R09994, EC 2.4.99.16). Catalysed by starch synthase (maltosyl-transferring): FV141_04365.
* Starch <=> Dextrin + Maltose (R02112, EC 3.2.1.1). Catalysed by maltose alpha-D-glucosyltransferase / alpha-amylase: treS (FV141_04360).
* Maltose => D-Glucose. Maltose + H2O <=> 2 D-Glucose (R00028, EC 3.2.1.20). Catalysed by alpha-glucosidase: FV141_04680.
* Maltose <=> alpha,alpha-Trehalose (R01557, EC 5.4.99.16). Catalysed by maltose alpha-D-glucosyltransferase / alpha-amylase: treS.
* Maltose => D-Glucose + Amylose. Amylose + n D-Glucose <=> n Maltose (R05196, EC 2.4.1.25). Catalysed by 4-alpha-glucanotransferase: malQ.
* Maltodextrin => Maltose. Maltodextrin + H2O <=> Maltose (R11262, EC 3.2.1.1). Catalysed by maltose alpha-D-glucosyltransferase / alpha-amylase: treS.
* Sucrose => D-Glucose + D-Fructose. Sucrose + H2O <=> D-Fructose + D-Glucose (R00801, EC 3.2.1.20). Catalysed by alpha-glucosidase: FV141_04680.
* D-Fructose => D-Fructose 6-phosphate. ATP + D-Fructose <=> ADP + D-Fructose 6-phosphate (R00760, EC 2.7.1.4). Catalysed by fructokinase: FV141_03425.
* Sucrose => D-Fructose + Amylose. Sucrose + Amylose <=> D-Fructose + Amylose (R01823, EC 2.4.1.4). Catalysed by amylosucrase: FV141_13065.

## Modules complete in this genome
* Glycogen biosynthesis, glucose-1P => glycogen/starch (M00854)
